# Phenylalanine metabolism - Jannaschia sp. CCS1
KEGG pathway jan00360
Organism: Jannaschia sp. CCS1 (Prokaryotes > Bacteria > Alphaproteobacteria > Jannaschia)
Genes are placed on KEGG's reference pathway by orthology. The organism may not use every step.
Class: Metabolism > Amino acid metabolism

[Phenylacetate degradation, phenylaxetate => acetyl-CoA/succinyl-CoA (module M00878, partly present)]
Step 1: Phenylacetic acid => Phenylacetyl-CoA. ATP + Phenylacetic acid + CoA <=> AMP + Diphosphate + Phenylacetyl-CoA (R02539, EC 6.2.1.30). Catalysed by phenylacetate-CoA ligase: paaF (Jann_0656).
Step 2: Phenylacetyl-CoA => 2-(1,2-Epoxy-1,2-dihydrophenyl)acetyl-CoA. Phenylacetyl-CoA + Oxygen + NADPH + H+ <=> 2-(1,2-Epoxy-1,2-dihydrophenyl)acetyl-CoA + H2O + NADP+ (R09838, EC 1.14.13.149). Catalysed by ring-1,2-phenylacetyl-CoA epoxidase subunit PaaA: Jann_0655; ring-1,2-phenylacetyl-CoA epoxidase subunit PaaB: Jann_0654; ring-1,2-phenylacetyl-CoA epoxidase subunit PaaC: Jann_0653; ring-1,2-phenylacetyl-CoA epoxidase subunit PaaD: Jann_0652; ring-1,2-phenylacetyl-CoA epoxidase subunit PaaE: paaK (Jann_0651).
Step 3: 2-(1,2-Epoxy-1,2-dihydrophenyl)acetyl-CoA <=> 2-Oxepin-2(3H)-ylideneacetyl-CoA (R09837, EC 5.3.3.18). Catalysed by 2-(1,2-epoxy-1,2-dihydrophenyl)acetyl-CoA isomerase: Jann_2154.
Step 4: 2-Oxepin-2(3H)-ylideneacetyl-CoA => 3-Oxo-5,6-dehydrosuberyl-CoA semialdehyde. 2-Oxepin-2(3H)-ylideneacetyl-CoA + H2O <=> 3-Oxo-5,6-dehydrosuberyl-CoA semialdehyde (R09836, EC 3.3.2.12). Catalysed by oxepin-CoA hydrolase / 3-oxo-5,6-dehydrosuberyl-CoA semialdehyde dehydrogenase: Jann_0658.
Step 5: 3-Oxo-5,6-dehydrosuberyl-CoA semialdehyde => 3-Oxo-5,6-dehydrosuberyl-CoA. 3-Oxo-5,6-dehydrosuberyl-CoA semialdehyde + NADP+ + H2O <=> 3-Oxo-5,6-dehydrosuberyl-CoA + NADPH + H+ (R09820, EC 1.2.1.91). Catalysed by oxepin-CoA hydrolase / 3-oxo-5,6-dehydrosuberyl-CoA semialdehyde dehydrogenase: Jann_0658.
Step 6: 3-Oxo-5,6-dehydrosuberyl-CoA => 5-Carboxy-2-pentenoyl-CoA. 3-Oxo-5,6-dehydrosuberyl-CoA + CoA <=> 5-Carboxy-2-pentenoyl-CoA + Acetyl-CoA (R09839, EC 2.3.1.223). Catalysed by 2-(1,2-epoxy-1,2-dihydrophenyl)acetyl-CoA isomerase: Jann_2154.
Step 7: 5-Carboxy-2-pentenoyl-CoA => (3S)-3-Hydroxyadipyl-CoA. Reaction R06942. No gene is listed for this step.
Step 8: (3S)-3-Hydroxyadipyl-CoA => 3-Oxoadipyl-CoA. (3S)-3-Hydroxyadipyl-CoA + NAD+ <=> 3-Oxoadipyl-CoA + NADH + H+ (R06941, EC 1.1.1.157). Catalysed by 3-hydroxybutyryl-CoA dehydrogenase: Jann_0543.
Step 9: 3-Oxoadipyl-CoA => Succinyl-CoA. Reaction R00829. No gene is listed for this step.

[Further reactions]
* trans-Cinnamate => cis-3-(3-Carboxyethenyl)-3,5-cyclohexadiene-1,2-diol. trans-Cinnamate + Oxygen + NADH + H+ <=> cis-3-(3-Carboxyethenyl)-3,5-cyclohexadiene-1,2-diol + NAD+ (R06783, EC 1.14.12.19). Catalysed by 3-phenylpropionate/trans-cinnamate dioxygenase ferredoxin reductase component: Jann_0440; 3-phenylpropionate/trans-cinnamate dioxygenase ferredoxin component: Jann_1457.
* trans-3-Hydroxycinnamate => trans-2,3-Dihydroxycinnamate. trans-3-Hydroxycinnamate + Oxygen + NADH + H+ <=> trans-2,3-Dihydroxycinnamate + H2O + NAD+ (R06787, EC 1.14.13.127). Catalysed by 3-(3-hydroxy-phenyl)propionate hydroxylase: Jann_1432.
* 3-(3-Hydroxyphenyl)propanoic acid => 3-(2,3-Dihydroxyphenyl)propanoate. 3-(3-Hydroxyphenyl)propanoic acid + Oxygen + NADH + H+ <=> 3-(2,3-Dihydroxyphenyl)propanoate + H2O + NAD+ (R06786, EC 1.14.13.127). Catalysed by 3-(3-hydroxy-phenyl)propionate hydroxylase: Jann_1432.
* Phenylpropanoate => cis-3-(Carboxy-ethyl)-3,5-cyclo-hexadiene-1,2-diol. Phenylpropanoate + Oxygen + NADH + H+ <=> cis-3-(Carboxy-ethyl)-3,5-cyclo-hexadiene-1,2-diol + NAD+ (R06782, EC 1.14.12.19). Catalysed by 3-phenylpropionate/trans-cinnamate dioxygenase ferredoxin reductase component: Jann_0440; 3-phenylpropionate/trans-cinnamate dioxygenase ferredoxin component: Jann_1457.
* Phenylacetyl-CoA => Phenylacetic acid. Phenylacetyl-CoA + H2O <=> Phenylacetic acid + CoA (R09840, EC 3.1.2.-). Catalysed by acyl-CoA thioesterase: Jann_0657.
* Phenylpyruvate <=> L-Phenylalanine. L-Phenylalanine + 2-Oxoglutarate <=> Phenylpyruvate + L-Glutamate (R00694, EC 2.6.1.1, 2.6.1.9). Catalysed by aspartate aminotransferase: Jann_2654; aspartate aminotransferase: Jann_0028; histidinol-phosphate aminotransferase: Jann_1034, Jann_3473.
* D-Phenylalanine => Phenylpyruvate. D-Phenylalanine + H2O + Quinone <=> Phenylpyruvate + Ammonia + Hydroquinone (R01374, EC 1.4.5.1). Catalysed by D-amino-acid dehydrogenase: Jann_2880.
* Phenylpyruvate => 2-Hydroxyphenylacetate. Phenylpyruvate + Oxygen <=> 2-Hydroxyphenylacetate + CO2 (R01372, EC 1.13.11.27). Catalysed by 4-hydroxyphenylpyruvate dioxygenase: Jann_3260.
* D-Phenylalanine <=> Phenylpyruvate. D-Phenylalanine + 2-Oxoglutarate <=> Phenylpyruvate + D-Glutamate (R01582, EC 2.6.1.21). Catalysed by D-alanine transaminase: Jann_0363.
* 2-Phenylacetamide => Phenylacetic acid. 2-Phenylacetamide + H2O <=> Phenylacetic acid + Ammonia (R02540, EC 3.5.1.4). Catalysed by amidase: Jann_1304, Jann_2532.
* L-Phenylalanine => 2-Phenylacetamide. L-Phenylalanine + Oxygen <=> 2-Phenylacetamide + CO2 (R00698, EC 1.11.1.21). Catalysed by catalase-peroxidase: Jann_1586.
* L-Phenylalanine => Phenethylamine. L-Phenylalanine <=> Phenethylamine + CO2 (R00699, EC 4.1.1.28). Catalysed by aromatic-L-amino-acid/L-tryptophan decarboxylase: Jann_3501.

[Compounds on the reference map, across all species]
Pyruvate; Acetyl-CoA; Succinate; L-Phenylalanine; L-Tyrosine; Acetaldehyde; Succinyl-CoA; Fumarate; Phenylpyruvate; trans-Cinnamate; Benzoyl-CoA; Phenylacetyl-CoA; 2-Hydroxy-2,4-pentadienoate; Phenylacetaldehyde; 4-Hydroxyphenylacetate; 3-(2-Hydroxyphenyl)propanoate; trans-2-Hydroxycinnamate; alpha-Oxo-benzeneacetic acid; 3-Oxoadipyl-CoA; D-Phenylalanine; 2-Phenylacetamide; 2-Hydroxy-3-phenylpropenoate; N-Acetyl-L-phenylalanine; 4-Hydroxy-2-oxopentanoate; 3-(2,3-Dihydroxyphenyl)propanoate; Phenylacetylglutamine; 2-Hydroxy-6-oxonona-2,4-diene-1,9-dioate; Phenethylamine; 3-Hydroxyphenylacetate; Phenylacetylglycine; Phenyllactate; Phenylpropanoate; 2-Hydroxyphenylacetate; Phenylethyl alcohol; 2,6-Dihydroxyphenylacetate; Phenylacetic acid; 3-(3-Hydroxyphenyl)propanoic acid; cis-3-(Carboxy-ethyl)-3,5-cyclo-hexadiene-1,2-diol; trans-3-Hydroxycinnamate; cis-3-(3-Carboxyethenyl)-3,5-cyclohexadiene-1,2-diol; trans-2,3-Dihydroxycinnamate; 2-Hydroxy-6-ketononatrienedioate; 5-Carboxy-2-pentenoyl-CoA; (3S)-3-Hydroxyadipyl-CoA; Phenylglyoxylyl-CoA; 3-Oxo-5,6-dehydrosuberyl-CoA; 3-Oxo-5,6-dehydrosuberyl-CoA semialdehyde; 2-Oxepin-2(3H)-ylideneacetyl-CoA; 2-(1,2-Epoxy-1,2-dihydrophenyl)acetyl-CoA

[Related pathways]
* Glycolysis / Gluconeogenesis; Citrate cycle (TCA cycle); Tyrosine metabolism; Benzoate degradation; Phenylalanine, tyrosine and tryptophan biosynthesis; Styrene degradation
